L-cysteine biosynthesis in Marinomonas communis

Class: Amino-acid biosynthesis. Proteins placed by automatic annotation (unreviewed entries).

Sub-pathway: L-cysteine from L-serine
Step 1 of 2: serine O-acetyltransferase (EC 2.3.1.30). Genes: C8D85_2243 (A0A4R6X3A0)
  L-serine + acetyl-CoA = O-acetyl-L-serine + CoA [RHEA:24560]
Step 2 of 2: cysteine synthase (EC 2.5.1.47). Genes: C8D85_2387 (A0A4R6X530), C8D85_0336 (A0A4R6XBU0)
  O-acetyl-L-serine + hydrogen sulfide = L-cysteine + acetate [RHEA:14829]
